AGORA2 Paeniclostridium sordellii AM370: Beta-alanine metabolism
Organism: Paeniclostridium sordellii AM370
3 reactions and 1 gene.
Reactions are grouped by the subsystem they have in other AGORA2 strains.

1. Aminobutyraldehyde Dehydrogenase (ABUTD), EC 1.2.1.-, 1.2.1.19, 1.2.1.3
   4-Aminobutanal + Water + Nicotinamide adenine dinucleotide -> 4-Aminobutanoate + 2 proton + Nicotinamide adenine dinucleotide - reduced  (cytoplasm)
   Genes: Paeniclostridium_sordellii_AM370__.RAST.CDS.770

2. 4-Aminobutyraldehyde:nad[c]+ oxidoreductase (ABUTR), EC 1.2.1.3
   4-Aminobutanal + Water + Nicotinamide adenine dinucleotide phosphate <-> 4-Aminobutanoate + 2 proton + Nicotinamide adenine dinucleotide phosphate - reduced  (cytoplasm)
   Genes: Paeniclostridium_sordellii_AM370__.RAST.CDS.770

3. Beta-Aminopropion Aldehyde:NAD+ Oxidoreductase (BAMPPALDOX)
   beta-Aminopropion aldehyde + Water + Nicotinamide adenine dinucleotide -> beta-alanine + 2 proton + Nicotinamide adenine dinucleotide - reduced  (cytoplasm)
   Genes: Paeniclostridium_sordellii_AM370__.RAST.CDS.770